S-adenosylmethioninamine biosynthesis in Terribacillus aidingensis

Class: Amine and polyamine biosynthesis. Proteins placed by automatic annotation (unreviewed entries).

Sub-pathway: S-adenosylmethioninamine from S-adenosyl-L-methionine
Step 1 of 1: adenosylmethionine decarboxylase (EC 4.1.1.50). Genes: speH (SAMN05421503_2144, A0A285NS54)
  S-adenosyl-L-methionine + H(+) = S-adenosyl 3-(methylsulfanyl)propylamine + CO2 [RHEA:15981]
